Organism: Bifidobacterium goeldii. Proteins placed by automatic annotation (unreviewed entries).

Member: D-alanine--D-alanine ligase (EC 6.3.2.4). Genes: ddl (D2E25_0860, A0A430FL32)
  2 D-alanine + ATP = D-alanyl-D-alanine + ADP + phosphate + H(+) [RHEA:11224]
Member: UDP-N-acetylmuramate dehydrogenase (EC 1.3.1.98). Genes: murB (D2E25_1468, A0A430FJA4)
  UDP-N-acetyl-alpha-D-muramate + NADP(+) = UDP-N-acetyl-3-O-(1-carboxyvinyl)-alpha-D-glucosamine + NADPH + H(+) [RHEA:12248]
Member: glutamate racemase (EC 5.1.1.3). Genes: murI (D2E25_0660, A0A430FNE3)
  L-glutamate = D-glutamate [RHEA:12813]
Member: UDP-N-acetylmuramoyl-L-alanine--D-glutamate ligase (EC 6.3.2.9). Genes: murD (D2E25_0566, A0A430FN55)
  UDP-N-acetyl-alpha-D-muramoyl-L-alanine + D-glutamate + ATP = UDP-N-acetyl-alpha-D-muramoyl-L-alanyl-D-glutamate + ADP + phosphate + H(+) [RHEA:16429]
Member: UDP-N-acetylglucosamine 1-carboxyvinyltransferase (EC 2.5.1.7). Genes: murA (D2E25_0864, A0A430FLD0)
  phosphoenolpyruvate + UDP-N-acetyl-alpha-D-glucosamine = UDP-N-acetyl-3-O-(1-carboxyvinyl)-alpha-D-glucosamine + phosphate [RHEA:18681]
Member: UDP-N-acetylmuramate--L-alanine ligase (EC 6.3.2.8). Genes: murC (D2E25_0563, A0A430FN52)
  UDP-N-acetyl-alpha-D-muramate + L-alanine + ATP = UDP-N-acetyl-alpha-D-muramoyl-L-alanine + ADP + phosphate + H(+) [RHEA:23372]
Member: UDP-N-acetylmuramoyl-tripeptide--D-alanyl-D-alanine ligase (EC 6.3.2.10). Genes: murF (D2E25_0568, A0A430FN50)
  D-alanyl-D-alanine + UDP-N-acetyl-alpha-D-muramoyl-L-alanyl-gamma-D-glutamyl-meso-2,6-diaminopimelate + ATP = UDP-N-acetyl-alpha-D-muramoyl-L-alanyl-gamma-D-glutamyl-meso-2,6-diaminopimeloyl-D-alanyl-D-alanine + ADP + phosphate + H(+) [RHEA:28374]
Member: phospho-N-acetylmuramoyl-pentapeptide-transferase (EC 2.7.8.13). Genes: mraY (D2E25_0567, A0A430FN67)
  UDP-N-acetyl-alpha-D-muramoyl-L-alanyl-gamma-D-glutamyl-meso-2,6-diaminopimeloyl-D-alanyl-D-alanine + di-trans,octa-cis-undecaprenyl phosphate = di-trans,octa-cis-undecaprenyl diphospho-N-acetyl-alpha-D-muramoyl-L-alanyl-D-glutamyl-meso-2,6-diaminopimeloyl-D-alanyl-D-alanine + UMP [RHEA:28386]
Member: undecaprenyldiphospho-muramoylpentapeptide beta-N-acetylglucosaminyltransferase (EC 2.4.1.227). Genes: murG (D2E25_0564, A0A430FN59)
  di-trans,octa-cis-undecaprenyl diphospho-N-acetyl-alpha-D-muramoyl-L-alanyl-D-glutamyl-meso-2,6-diaminopimeloyl-D-alanyl-D-alanine + UDP-N-acetyl-alpha-D-glucosamine = di-trans,octa-cis-undecaprenyl diphospho-[N-acetyl-alpha-D-glucosaminyl-(1->4)]-N-acetyl-alpha-D-muramoyl-L-alanyl-D-glutamyl-meso-2,6-diaminopimeloyl-D-alanyl-D-alanine + UDP + H(+) [RHEA:31227]
Member: lipid II isoglutaminyl synthase (glutamine-hydrolyzing) (EC 6.3.5.13); glutaminase (EC 3.5.1.2). Genes: gatD (D2E25_1945, A0A430FDV3)
  beta-D-GlcNAc-(1->4)-Mur2Ac(oyl-L-Ala-gamma-D-Glu-L-Lys-D-Ala-D-Ala)-di-trans,octa-cis-undecaprenyl diphosphate + L-glutamine + ATP + H2O = beta-D-GlcNAc-(1->4)-Mur2Ac(oyl-L-Ala-D-isoglutaminyl-L-Lys-D-Ala-D-Ala)-di-trans,octa-cis-undecaprenyl diphosphate + L-glutamate + ADP + phosphate + H(+) [RHEA:57928]
  L-glutamine + H2O = L-glutamate + NH4(+) [RHEA:15889]
Member: lipid II isoglutaminyl synthase (glutamine-hydrolyzing) (EC 6.3.5.13). Genes: murT (D2E25_1946, A0A430FDU2)
  beta-D-GlcNAc-(1->4)-Mur2Ac(oyl-L-Ala-gamma-D-Glu-L-Lys-D-Ala-D-Ala)-di-trans,octa-cis-undecaprenyl diphosphate + L-glutamine + ATP + H2O = beta-D-GlcNAc-(1->4)-Mur2Ac(oyl-L-Ala-D-isoglutaminyl-L-Lys-D-Ala-D-Ala)-di-trans,octa-cis-undecaprenyl diphosphate + L-glutamate + ADP + phosphate + H(+) [RHEA:57928]
  beta-D-GlcNAc-(1->4)-Mur2Ac(oyl-L-Ala-gamma-D-O-P-Glu-L-Lys-D-Ala-D-Ala)-di-trans,octa-cis-undecaprenyl diphosphate + NH4(+) = beta-D-GlcNAc-(1->4)-Mur2Ac(oyl-L-Ala-D-isoglutaminyl-L-Lys-D-Ala-D-Ala)-di-trans,octa-cis-undecaprenyl diphosphate + phosphate + H(+) [RHEA:57932]
  beta-D-GlcNAc-(1->4)-Mur2Ac(oyl-L-Ala-gamma-D-Glu-L-Lys-D-Ala-D-Ala)-di-trans,octa-cis-undecaprenyl diphosphate + ATP = beta-D-GlcNAc-(1->4)-Mur2Ac(oyl-L-Ala-gamma-D-O-P-Glu-L-Lys-D-Ala-D-Ala)-di-trans,octa-cis-undecaprenyl diphosphate + ADP [RHEA:59488]
Other members. Genes: D2E25_0842 (A0A430FKV2), D2E25_0765 (A0A430FL12)

Pathway: peptidoglycan biosynthesis (cell wall biogenesis) in Bifidobacterium goeldii.
